Organism: Diploscapter pachys. Proteins placed by automatic annotation (unreviewed entries).

Sub-pathway: selenocysteinyl-tRNA(Sec) from L-seryl-tRNA(Sec) (archaeal/eukaryal route)
Step 2 of 2: O-phospho-L-seryl-tRNA(Sec):L-selenocysteinyl-tRNA synthase (EC 2.9.1.2). Genes: WR25_08870 (A0A2A2JBI5), WR25_05381 (A0A2A2KA14)
  O-phospho-L-seryl-tRNA(Sec) + selenophosphate + H2O = L-selenocysteinyl-tRNA(Sec) + 2 phosphate [RHEA:25041]

Pathway: selenocysteinyl-tRNA(Sec) biosynthesis (aminoacyl-trna biosynthesis) in Diploscapter pachys.
